Circadian rhythm - fly - Daktulosphaira vitifoliae (grape phylloxera)
KEGG pathway dvt04711
Organism: Daktulosphaira vitifoliae (grape phylloxera) (Eukaryotes > Animals > Insects > other Insecta)
Projected from a reference pathway through KEGG orthologs, so not all of it need apply to this organism.
Class: Organismal Systems > Environmental adaptation

Interactions and regulation (reference wiring, genes placed by orthology)
Key: -> activation, -| inhibition, => induced expression, =| repressed expression, --- binding, -+- dissociation, ..> indirect effect, -/- lost interaction, ... state change.
the complex of 126906390 [ARNTL] + 126908503 [CLOCK] => 126903481 [HLF]
126903481 [HLF] => 126908503 [CLOCK]; 126906390 [ARNTL]

Genes
126894178: protein LSM12 homolog A-like [K23643]
126909449: MATH and LRR domain-containing protein PFE0570w-like isoform X1 [K23644]
126908503: circadian locomoter output cycles protein kaput-like isoform X1 [K02223; EC 2.3.1.48]
126906390: protein cycle isoform X1 [K02296]
126903481: hepatic leukemia factor-like isoform X1 [K09057]
sgg (126904479): glycogen synthase kinase-3 beta isoform X1 [K03083; EC 2.7.11.26]
